# Viral life cycle - HIV-1 - Cupriavidus sp. USMAHM13
KEGG pathway ccup03250
Organism: Cupriavidus sp. USMAHM13 (Prokaryotes > Bacteria > Betaproteobacteria > Cupriavidus)
The steps and any description are KEGG's general ones. This genome's genes are matched to them by orthology.
Class: Genetic Information Processing > Information processing in viruses

Genes
- BKK81_08960: peptidylprolyl isomerase [K03767; EC 5.2.1.8]
